A KEGG organism pathway
Organism: Bradyrhizobium arachidis (Prokaryotes > Bacteria > Alphaproteobacteria > Bradyrhizobium)
Genes are placed on KEGG's reference pathway by orthology. The organism may not use every step.

Reaction sequence 1
1. Pimeloyl-[acyl-carrier protein] => 8-Amino-7-oxononanoate. Pimeloyl-[acyl-carrier protein] + L-Alanine <=> 8-Amino-7-oxononanoate + Acyl-carrier protein + CO2 (R10124, EC 2.3.1.47). Catalysed by 8-amino-7-oxononanoate synthase: WN72_11075.
2. New starting compound: Pimeloyl-CoA => 8-Amino-7-oxononanoate. Pimeloyl-CoA + L-Alanine <=> 8-Amino-7-oxononanoate + CoA + CO2 (R03210, EC 2.3.1.47). Catalysed by 8-amino-7-oxononanoate synthase: WN72_11075.
3. 8-Amino-7-oxononanoate => 7,8-Diaminononanoate. S-Adenosyl-L-methionine + 8-Amino-7-oxononanoate <=> S-Adenosyl-4-methylthio-2-oxobutanoate + 7,8-Diaminononanoate (R03231, EC 2.6.1.62). Catalysed by adenosylmethionine---8-amino-7-oxononanoate aminotransferase: WN72_11085.
4. 7,8-Diaminononanoate => Dethiobiotin. ATP + 7,8-Diaminononanoate + CO2 <=> ADP + Orthophosphate + Dethiobiotin (R03182, EC 6.3.3.3). Catalysed by dethiobiotin synthetase: WN72_11080.
5. Dethiobiotin => Biotin. Dethiobiotin + Sulfur donor + 2 S-Adenosyl-L-methionine + 2 e- + 2 H+ <=> Biotin + 2 L-Methionine + 2 5'-Deoxyadenosine (R01078, EC 2.8.1.6). Catalysed by biotin synthase: bioB (WN72_11065), bioB (WN72_17325).

Reaction sequence 2 (genes listed for only part of it)
1. Malonyl-[acyl-carrier protein] => Malonyl-[acp] methyl ester. Reaction R09543. No gene is listed for this step.
2. Malonyl-[acp] methyl ester => 3-Ketoglutaryl-[acp] methyl ester. Malonyl-[acp] methyl ester + Malonyl-[acyl-carrier protein] <=> 3-Ketoglutaryl-[acp] methyl ester + CO2 + Acyl-carrier protein (R10115, EC 2.3.1.179, 2.3.1.41). Catalysed by 3-oxoacyl-[acyl-carrier-protein] synthase I: WN72_00305; 3-oxoacyl-[acyl-carrier-protein] synthase II: fabF (WN72_12865), WN72_20465, WN72_20470, fabF (WN72_22065).
3. 3-Ketoglutaryl-[acp] methyl ester => 3-Hydroxyglutaryl-[acp] methyl ester. 3-Ketoglutaryl-[acp] methyl ester + NADPH + H+ <=> 3-Hydroxyglutaryl-[acp] methyl ester + NADP+ (R10116, EC 1.1.1.100). Catalysed by 3-oxoacyl-[acyl-carrier protein] reductase: WN72_04250, WN72_06570, WN72_06575, WN72_09115, WN72_15090, WN72_16590, WN72_21710, fabG (WN72_22055), WN72_35190, WN72_35410, WN72_38185, WN72_40015, WN72_43690, WN72_44845, WN72_46120.
4. 3-Hydroxyglutaryl-[acp] methyl ester => Enoylglutaryl-[acp] methyl ester. 3-Hydroxyglutaryl-[acp] methyl ester <=> Enoylglutaryl-[acp] methyl ester + H2O (R10117, EC 4.2.1.59). Catalysed by 3-hydroxyacyl-[acyl-carrier-protein] dehydratase: WN72_20475, fabZ (WN72_27185).
5. Enoylglutaryl-[acp] methyl ester => Glutaryl-[acp] methyl ester. Enoylglutaryl-[acp] methyl ester + NADPH + H+ <=> Glutaryl-[acp] methyl ester + NADP+ (R10118, EC 1.3.1.10). Catalysed by enoyl-[acyl-carrier protein] reductase I: WN72_00300, WN72_13725, WN72_18320.
6. Glutaryl-[acp] methyl ester => 3-Ketopimeloyl-[acp] methyl ester. Glutaryl-[acp] methyl ester + Malonyl-[acyl-carrier protein] <=> 3-Ketopimeloyl-[acp] methyl ester + CO2 + Acyl-carrier protein (R10119, EC 2.3.1.179, 2.3.1.41). Catalysed by 3-oxoacyl-[acyl-carrier-protein] synthase I: WN72_00305; 3-oxoacyl-[acyl-carrier-protein] synthase II: fabF, WN72_20465, WN72_20470.
7. 3-Ketopimeloyl-[acp] methyl ester => 3-Hydroxypimeloyl-[acp] methyl ester. 3-Ketopimeloyl-[acp] methyl ester + NADPH + H+ <=> 3-Hydroxypimeloyl-[acp] methyl ester + NADP+ (R10120, EC 1.1.1.100). Catalysed by 3-oxoacyl-[acyl-carrier protein] reductase: WN72_04250, WN72_06570, WN72_06575, WN72_09115, WN72_15090, WN72_16590, WN72_21710, fabG, WN72_35190, WN72_35410, WN72_38185, WN72_40015, WN72_43690, WN72_44845, WN72_46120.
8. 3-Hydroxypimeloyl-[acp] methyl ester => Enoylpimeloyl-[acp] methyl ester. 3-Hydroxypimeloyl-[acp] methyl ester <=> Enoylpimeloyl-[acp] methyl ester + H2O (R10121, EC 4.2.1.59). Catalysed by 3-hydroxyacyl-[acyl-carrier-protein] dehydratase: WN72_20475, fabZ.
9. Enoylpimeloyl-[acp] methyl ester => Pimeloyl-[acyl-carrier protein] methyl ester. Enoylpimeloyl-[acp] methyl ester + NADPH + H+ <=> Pimeloyl-[acyl-carrier protein] methyl ester + NADP+ (R10122, EC 1.3.1.10). Catalysed by enoyl-[acyl-carrier protein] reductase I: WN72_00300, WN72_13725, WN72_18320.
10. Pimeloyl-[acyl-carrier protein] methyl ester => Pimeloyl-[acyl-carrier protein]. Reaction R09725. No gene is listed for this step.

Further reactions
8-Amino-7-(carboxyamino)nonanoate => Dethiobiotin. 8-Amino-7-(carboxyamino)nonanoate + ATP <=> Dethiobiotin + ADP + Orthophosphate (R12934, EC 6.3.3.3). Catalysed by dethiobiotin synthetase: WN72_11080.
Biotin => Biotinyl-5'-AMP. ATP + Biotin <=> Diphosphate + Biotinyl-5'-AMP (R01074, EC 6.3.4.15). Catalysed by BirA family transcriptional regulator, biotin operon repressor / biotin---[acetyl-CoA-carboxylase] ligase: WN72_27470.
Biotinyl-5'-AMP => Holo-[carboxylase]. Biotinyl-5'-AMP + Apo-[carboxylase] <=> AMP + Holo-[carboxylase] (R05145, EC 6.3.4.15). Catalysed by BirA family transcriptional regulator, biotin operon repressor / biotin---[acetyl-CoA-carboxylase] ligase: WN72_27470.
Biotin sulfoxide => Biotin. Biotin sulfoxide + NADPH + H+ <=> Biotin + NADP+ + H2O (R10127, EC 1.-.-.-). Catalysed by biotin/methionine sulfoxide reductase: WN72_34970.

This pathway is Biotin metabolism - Bradyrhizobium arachidis.
KEGG pathway barh00780
Class: Metabolism > Metabolism of cofactors and vitamins

Modules complete in this genome
Biotin biosynthesis, pimeloyl-ACP/CoA => biotin (M00123)
